FMN biosynthesis in Promicromonospora citrea

Class: Cofactor biosynthesis. Proteins placed by automatic annotation (unreviewed entries).

Sub-pathway: FMN from riboflavin (ATP route)
Step 1 of 1: riboflavin kinase (EC 2.7.1.26); FAD synthase (EC 2.7.7.2). Genes: GCM10010102_16910 (A0A8H9L2G3)
  riboflavin + ATP = FMN + ADP + H(+) [RHEA:14357]
  FMN + ATP + H(+) = FAD + diphosphate [RHEA:17237]
